Pathway: Glycerophospholipid metabolism - Halorussus vallis
KEGG pathway haxy00564
Organism: Halorussus vallis (Prokaryotes > Archaea > Methanobacteriota > Halorussus)
Derived from the reference map by orthology, which does not show that the pathway is active here.
Class: Metabolism > Lipid metabolism

Reactions
  Phosphatidylserine => Phosphatidylethanolamine. Phosphatidylserine <=> Phosphatidylethanolamine + CO2 (R02055, EC 4.1.1.65). Catalysed by phosphatidylserine decarboxylase: NGM07_02610.
  sn-Glycero-3-phosphocholine => sn-Glycerol 3-phosphate + Choline. sn-Glycero-3-phosphocholine + H2O <=> Choline + sn-Glycerol 3-phosphate (R01030, EC 3.1.4.46). Catalysed by glycerophosphoryl diester phosphodiesterase: NGM07_03210, NGM07_05400, NGM07_16115.
  Glycerone phosphate => sn-Glycerol 1-phosphate. sn-Glycerol 1-phosphate + NAD+ <=> Glycerone phosphate + NADH + H+ (R05679, EC 1.1.1.261). Catalysed by glycerol-1-phosphate dehydrogenase [NAD(P)+]: NGM07_18040.
  sn-Glycerol 1-phosphate => 3-(O-Geranylgeranyl)-sn-glycerol 1-phosphate. Geranylgeranyl diphosphate + sn-Glycerol 1-phosphate <=> Diphosphate + 3-(O-Geranylgeranyl)-sn-glycerol 1-phosphate (R04158, EC 2.5.1.41). Catalysed by phosphoglycerol geranylgeranyltransferase: NGM07_00320, NGM07_16750.
  2,3-Bis-(O-geranylgeranyl)-sn-glycerol 1-phosphate => CDP-2,3-bis-(O-geranylgeranyl)-sn-glycerol. CTP + 2,3-Bis-(O-geranylgeranyl)-sn-glycerol 1-phosphate <=> Diphosphate + CDP-2,3-bis-(O-geranylgeranyl)-sn-glycerol (R08966, EC 2.7.7.67). Catalysed by CDP-2,3-bis-(O-geranylgeranyl)-sn-glycerol synthase: NGM07_13020.
  CDP-2,3-bis-(O-geranylgeranyl)-sn-glycerol => 2,3-Bis-(O-geranylgeranyl)-sn-glycero-1-phospho-L-serine. CDP-2,3-bis-(O-geranylgeranyl)-sn-glycerol + L-Serine <=> CMP + 2,3-Bis-(O-geranylgeranyl)-sn-glycero-1-phospho-L-serine (R10255, EC 2.7.8.38). Catalysed by archaetidylserine synthase: NGM07_19130.
  2,3-Bis-(O-geranylgeranyl)-sn-glycerol 1-phosphate => 2,3-Bis-(O-phytanyl)-sn-glycerol 1-phosphate. 2,3-Bis-(O-phytanyl)-sn-glycerol 1-phosphate + 8 NAD+ <=> 2,3-Bis-(O-geranylgeranyl)-sn-glycerol 1-phosphate + 8 NADH + 8 H+ (R10325, EC 1.3.1.101). Catalysed by digeranylgeranylglycerophospholipid reductase: NGM07_16955.
  2,3-Bis-(O-geranylgeranyl)-sn-glycerol 1-phosphate => 2,3-Bis-(O-phytanyl)-sn-glycerol 1-phosphate. 2,3-Bis-(O-phytanyl)-sn-glycerol 1-phosphate + 8 NADP+ <=> 2,3-Bis-(O-geranylgeranyl)-sn-glycerol 1-phosphate + 8 NADPH + 8 H+ (R10326, EC 1.3.1.101). Catalysed by digeranylgeranylglycerophospholipid reductase: NGM07_16955.
  2,3-Bis-(O-geranylgeranyl)-sn-glycerol 1-phosphate => 2,3-Bis-(O-phytanyl)-sn-glycerol 1-phosphate. 2,3-Bis-(O-phytanyl)-sn-glycerol 1-phosphate + Acceptor <=> 2,3-Bis-(O-geranylgeranyl)-sn-glycerol 1-phosphate + Reduced acceptor (R10331, EC 1.3.7.11). Catalysed by digeranylgeranylglycerophospholipid reductase: NGM07_16955.
  Glycerone phosphate => sn-Glycerol 1-phosphate. sn-Glycerol 1-phosphate + NADP+ <=> Glycerone phosphate + NADPH + H+ (R05680, EC 1.1.1.261). Catalysed by glycerol-1-phosphate dehydrogenase [NAD(P)+]: NGM07_18040.
  sn-Glycerol 3-phosphate <=> Glycerone phosphate. sn-Glycerol 3-phosphate + FAD <=> Glycerone phosphate + FADH2 (R00848, EC 1.1.5.3). Catalysed by glycerol-3-phosphate dehydrogenase: glpA (NGM07_03695), NGM07_11210; glycerol-3-phosphate dehydrogenase subunit B: glpB (NGM07_03700); glycerol-3-phosphate dehydrogenase subunit C: NGM07_03705.
  sn-Glycero-3-phosphoethanolamine => Ethanolamine + sn-Glycerol 3-phosphate. sn-Glycero-3-phosphoethanolamine + H2O <=> Ethanolamine + sn-Glycerol 3-phosphate (R01470, EC 3.1.4.46). Catalysed by glycerophosphoryl diester phosphodiesterase: NGM07_03210, NGM07_05400, NGM07_16115.
